Carbohydrate metabolism > nucleotide sugar biosynthesis > UDP-N-acetylglucosamine biosynthesis > de novo biosynthesis > glutamine:fructose-6-phosphate amidotransferase
Chenopodium quinoa, MapMan bin assignment (MapMan store resource 546)

Identifier: 3.13.9.1.1
Parent bin: Carbohydrate metabolism > nucleotide sugar biosynthesis > UDP-N-acetylglucosamine biosynthesis > de novo biosynthesis

Genes assigned to this bin (2):
- aur62009420-ra
- aur62023098-ra
